Organism: Kribbella turkmenica. Proteins placed by automatic annotation (unreviewed entries).

Sub-pathway: L-homoserine from L-aspartate
Step 1 of 3: aspartate kinase (EC 2.7.2.4). Genes: E1218_10130 (A0A4R4XAF6)
  L-aspartate + ATP = 4-phospho-L-aspartate + ADP [RHEA:23776]
Step 2 of 3: aspartate-semialdehyde dehydrogenase (EC 1.2.1.11). Genes: asd (E1218_10135, A0A4R4XAD4), asd (E1218_07760, A0A4R4XCE3)
  L-aspartate 4-semialdehyde + phosphate + NADP(+) = 4-phospho-L-aspartate + NADPH + H(+) [RHEA:24284]
Step 3 of 3: homoserine dehydrogenase (EC 1.1.1.3). Genes: E1218_28360 (A0A4R4WL97)
  L-homoserine + NAD(+) = L-aspartate 4-semialdehyde + NADH + H(+) [RHEA:15757]
  L-homoserine + NADP(+) = L-aspartate 4-semialdehyde + NADPH + H(+) [RHEA:15761]

Sub-pathway: L-methionine from L-homocysteine (MetH route)
Step 1 of 1: methionine synthase (EC 2.1.1.13). Genes: metH (E1218_08565, A0A4R4XBQ5), metH (E1218_03290, A0A4R4XFV4)
  (6S)-5-methyl-5,6,7,8-tetrahydrofolate + L-homocysteine = (6S)-5,6,7,8-tetrahydrofolate + L-methionine [RHEA:11172]

Pathway: L-methionine biosynthesis via de novo pathway (amino-acid biosynthesis) in Kribbella turkmenica.
